CDP-diacylglycerol biosynthesis in Secundilactobacillus folii

Class: Phospholipid metabolism. Proteins placed by automatic annotation (unreviewed entries).

Sub-pathway: CDP-diacylglycerol from sn-glycerol 3-phosphate
Step 3 of 3: phosphatidate cytidylyltransferase (EC 2.7.7.41). Genes: GM612_01305 (A0A7X2XTK1)
  a 1,2-diacyl-sn-glycero-3-phosphate + CTP + H(+) = a CDP-1,2-diacyl-sn-glycerol + diphosphate [RHEA:16229]
